Organism: Brachyspira pilosicoli P43/6/78. Proteins placed by automatic annotation (unreviewed entries).

Sub-pathway: glycine from L-serine
Step 1 of 1: glycine hydroxymethyltransferase (EC 2.1.2.1). Genes: glyA (BPP43_07655, A0A3B6VLD9)
  (6R)-5,10-methylene-5,6,7,8-tetrahydrofolate + glycine + H2O = (6S)-5,6,7,8-tetrahydrofolate + L-serine [RHEA:15481]

Pathway: glycine biosynthesis (amino-acid biosynthesis) in Brachyspira pilosicoli P43/6/78.
